Valine, leucine and isoleucine biosynthesis - Flavobacterium okayamense
KEGG pathway fok00290
Organism: Flavobacterium okayamense (Prokaryotes > Bacteria > Bacteroidota > Flavobacterium)
Projected from a reference pathway through KEGG orthologs, so not all of it need apply to this organism.
Only part of this genome's gene assignments is listed here.
Class: Metabolism > Amino acid metabolism

Reactions
* 3-Methyl-2-oxobutanoic acid => L-Valine. L-Valine + H2O + NAD+ <=> 3-Methyl-2-oxobutanoic acid + Ammonia + NADH + H+ (R01434, EC 1.4.1.9). Catalysed by leucine dehydrogenase: vdh (KK2020170_16900).
* (S)-3-Methyl-2-oxopentanoic acid => L-Isoleucine. L-Isoleucine + NAD+ + H2O <=> (S)-3-Methyl-2-oxopentanoic acid + Ammonia + NADH + H+ (R02196, EC 1.4.1.9). Catalysed by leucine dehydrogenase: vdh.
* L-Leucine <=> 4-Methyl-2-oxopentanoate. L-Leucine + H2O + NAD+ <=> 4-Methyl-2-oxopentanoate + Ammonia + NADH + H+ (R01088, EC 1.4.1.9). Catalysed by leucine dehydrogenase: vdh.
